MapMan bin: RNA biosynthesis > RNA polymerase II-dependent transcription > transcription co-activation > MEDIATOR complex > tail module > component MED5/MED24/MED33
Species: Malus domestica
Database: MapMan bin assignment (PLAZA 5.0)
Identifier: 15.3.4.4.3.3
Parent bin: RNA biosynthesis > RNA polymerase II-dependent transcription > transcription co-activation > MEDIATOR complex > tail module

Genes assigned to this bin (7):
- MD12G1194700
- MD16G1182600
- MD13G1182100
- MD11G1289800
- MD13G1182200
- MD03G1269000
- MD04G1179600
